Gut microbiome atlas model msp_1174: Benzoate degradation
Organism: unclassified Prevotella (metagenomic species pangenome msp_1174)
5 reactions.
The model file names no subsystems; reactions are grouped by the subsystem or pathway that their identifiers have in BiGG, VMH, KEGG or MetaCyc, so a group may be only a fragment of its pathway.

reaction | equation | compartment | EC | gene rule | PMID
rxn01452: (S)-3-Hydroxybutanoyl-CoA:NADP+ oxidoreductase | NADPH + H+ + Acetoacetyl-CoA → NADP + (S)-3-Hydroxybutyryl-CoA | cytosol | 1.1.1.157 | - | -
rxn02169: Glutaconyl-1-CoA carboxy-lyase | H+ + Glutaconyl-1-CoA → CO2 + Crotonyl-CoA | cytosol | 4.1.1.70 | - | -
rxn02981: 2-Hydroxy-2-hydropyrone-4,6-dicarboxylate:NAD+ 6-oxidoreductase | NAD + 2-Hydroxy-2-hydropyrone-4,6-dicarboxylate → NADH + H+ + 2-Pyrone-4,6-dicarboxylate | cytosol | 1.2.1.45 | - | -
rxn02982: 2-Hydroxy-2-hydropyrone-4,6-dicarboxylate:NADP+ 6-oxidoreductase | NADP + 2-Hydroxy-2-hydropyrone-4,6-dicarboxylate ⇌ NADPH + H+ + 2-Pyrone-4,6-dicarboxylate | cytosol | 1.2.1.45 | - | -
rxn03866: dicarboxylate 3oxoacyl-coa thiolase (c7:0) | CoA + 3-Ketopimelyl-CoA → Acetyl-CoA + Glutaryl-CoA | cytosol | 2.3.1.- | - | -